Butanoate metabolism - Atrimonas thermophila
KEGG pathway atho00650
Organism: Atrimonas thermophila (Prokaryotes > Bacteria > Atribacterota > Atrimonas)
Genes are placed on KEGG's reference pathway by orthology. The organism may not use every step.
Class: Metabolism > Carbohydrate metabolism

[Reactions]
- Succinate semialdehyde => Succinate. Succinate semialdehyde + NAD+ + H2O <=> Succinate + NADH + H+ (R00713, EC 1.2.1.16). Catalysed by succinate-semialdehyde dehydrogenase / glutarate-semialdehyde dehydrogenase: M15_13020, gabD (M15_14110).
- Succinate semialdehyde => Succinate. Succinate semialdehyde + NADP+ + H2O <=> Succinate + NADPH + H+ (R00714, EC 1.2.1.16, 1.2.1.79). Catalysed by succinate-semialdehyde dehydrogenase / glutarate-semialdehyde dehydrogenase: M15_13020, gabD.
- Pyruvate => (S)-2-Acetolactate. (S)-2-Acetolactate + CO2 <=> 2 Pyruvate (R00226, EC 2.2.1.6). Catalysed by acetolactate synthase I/II/III large subunit: ilvB (M15_01130); acetolactate synthase I/III small subunit: ilvN (M15_01120).
- Pyruvate => Acetyl-CoA. 2 Reduced ferredoxin + Acetyl-CoA + CO2 + 2 H+ <=> 2 Oxidized ferredoxin + Pyruvate + CoA (R01196, EC 1.2.7.1, 1.2.7.11). Catalysed by pyruvate ferredoxin oxidoreductase alpha subunit: M15_22300; pyruvate ferredoxin oxidoreductase beta subunit: M15_22310; pyruvate ferredoxin oxidoreductase delta subunit: porD (M15_22290); pyruvate ferredoxin oxidoreductase gamma subunit: M15_22280; 2-oxoglutarate/2-oxoacid ferredoxin oxidoreductase subunit alpha: M15_07140, M15_10190; 2-oxoglutarate/2-oxoacid ferredoxin oxidoreductase subunit beta: M15_07150, M15_10180.
- Glutaconyl-1-CoA => Crotonoyl-CoA. Glutaconyl-1-CoA <=> Crotonoyl-CoA + CO2 (R03028, EC 1.3.8.6, 7.2.4.5). Catalysed by glutaconyl-CoA/methylmalonyl-CoA decarboxylase subunit gamma: M15_17920.
